Lipoic acid metabolism - Nocardioides panacis
KEGG pathway nps00785
Organism: Nocardioides panacis (Prokaryotes > Bacteria > Actinomycetota > Nocardioides)
Genes are placed on KEGG's reference pathway by orthology. The organism may not use every step.
Class: Metabolism > Metabolism of cofactors and vitamins

## Pyruvate oxidation, pyruvate => acetyl-CoA (module M00307, complete in this genome)
1. Pyruvate + Thiamin diphosphate => 2-(alpha-Hydroxyethyl)thiamine diphosphate. Pyruvate + Thiamin diphosphate <=> 2-(alpha-Hydroxyethyl)thiamine diphosphate + CO2 (R00014, EC 1.2.4.1). Catalysed by pyruvate dehydrogenase E1 component: aceE (KRR39_12680).
2. 2-(alpha-Hydroxyethyl)thiamine diphosphate + Enzyme N6-(lipoyl)lysine <=> [Dihydrolipoyllysine-residue acetyltransferase] S-acetyldihydrolipoyllysine + Thiamin diphosphate (R03270, EC 1.2.4.1). Catalysed by pyruvate dehydrogenase E1 component: aceE.
3. [Dihydrolipoyllysine-residue acetyltransferase] S-acetyldihydrolipoyllysine => Acetyl-CoA + Enzyme N6-(dihydrolipoyl)lysine. Acetyl-CoA + Enzyme N6-(dihydrolipoyl)lysine <=> CoA + [Dihydrolipoyllysine-residue acetyltransferase] S-acetyldihydrolipoyllysine (R02569, EC 2.3.1.12). Catalysed by pyruvate dehydrogenase E2 component (dihydrolipoyllysine-residue acetyltransferase): sucB (KRR39_12425), KRR39_18525.
* Alternative to steps 1-3: Pyruvate => Acetyl-CoA. Pyruvate + CoA + NAD+ <=> Acetyl-CoA + CO2 + NADH + H+ (R00209, EC 1.2.1.104). Catalysed by pyruvate dehydrogenase E1 component: aceE; dihydrolipoyl dehydrogenase: lpdA (KRR39_06080); pyruvate dehydrogenase E2 component (dihydrolipoyllysine-residue acetyltransferase): sucB, KRR39_18525.
4. Enzyme N6-(dihydrolipoyl)lysine <=> Enzyme N6-(lipoyl)lysine. Enzyme N6-(dihydrolipoyl)lysine + NAD+ <=> Enzyme N6-(lipoyl)lysine + NADH + H+ (R07618, EC 1.8.1.4). Catalysed by dihydrolipoyl dehydrogenase: lpdA.

## Lipoic acid biosynthesis, plants and bacteria, octanoyl-ACP => dihydrolipoyl-E2/H (module M00881, complete in this genome)
1. Octanoyl-[acp] => [Lipoyl-carrier protein E2]-N6-octanoyl-L-lysine. Octanoyl-[acp] + Lipoyl-carrier protein E2 <=> [Lipoyl-carrier protein E2]-N6-octanoyl-L-lysine + Acyl-carrier protein (R12427, EC 2.3.1.181). Catalysed by lipoyl(octanoyl) transferase: lipB (KRR39_12450).
2. [Lipoyl-carrier protein E2]-N6-octanoyl-L-lysine => Enzyme N6-(dihydrolipoyl)lysine. [Lipoyl-carrier protein E2]-N6-octanoyl-L-lysine + [Fe-S] cluster scaffold protein carrying a [4Fe-4S]2+ cluster + 2 S-Adenosyl-L-methionine + 2 Reduced [2Fe-2S] ferredoxin + 8 H+ <=> Enzyme N6-(dihydrolipoyl)lysine + [Fe-S] cluster scaffold protein + 2 Hydrogen sulfide + 4 Fe2+ + 2 L-Methionine + 2 5'-Deoxyadenosine + 2 Oxidized [2Fe-2S] ferredoxin (R12423, EC 2.8.1.8). Catalysed by lipoyl synthase: lipA (KRR39_12465).
3. From the substrate of step 1: Octanoyl-[acp] => [Glycine cleavage system H]-N6-octanoyl-L-lysine. Octanoyl-[acp] + Glycine cleavage system H <=> [Glycine cleavage system H]-N6-octanoyl-L-lysine + Acyl-carrier protein (R12428, EC 2.3.1.181). Catalysed by lipoyl(octanoyl) transferase: lipB.
4. [Glycine cleavage system H]-N6-octanoyl-L-lysine => Dihydrolipoylprotein. [Glycine cleavage system H]-N6-octanoyl-L-lysine + [Fe-S] cluster scaffold protein carrying a [4Fe-4S]2+ cluster + 2 S-Adenosyl-L-methionine + 2 Reduced [2Fe-2S] ferredoxin + 8 H+ <=> Dihydrolipoylprotein + [Fe-S] cluster scaffold protein + 2 Hydrogen sulfide + 4 Fe2+ + 2 L-Methionine + 2 5'-Deoxyadenosine + 2 Oxidized [2Fe-2S] ferredoxin (R12424, EC 2.8.1.8). Catalysed by lipoyl synthase: lipA.

## Glycine cleavage system (module M00621, partly present)
1. Glycine + Lipoylprotein => [Protein]-S8-aminomethyldihydrolipoyllysine + CO2. Reaction R03425. No gene is listed for this step.
2. [Protein]-S8-aminomethyldihydrolipoyllysine + Tetrahydrofolate <=> Dihydrolipoylprotein + 5,10-Methylenetetrahydrofolate + Ammonia (R04125, EC 2.1.2.10). Catalysed by glycine cleavage system T protein (aminomethyltransferase): gcvT (KRR39_12405).
3. Dihydrolipoylprotein <=> Lipoylprotein. Dihydrolipoylprotein + NAD+ <=> Lipoylprotein + NADH + H+ (R03815, EC 1.8.1.4). Catalysed by dihydrolipoyl dehydrogenase: lpdA.
4. From the substrate of step 2: Glycine + Tetrahydrofolate => Ammonia + 5,10-Methylenetetrahydrofolate. Glycine + Tetrahydrofolate + NAD+ <=> 5,10-Methylenetetrahydrofolate + Ammonia + CO2 + NADH + H+ (R01221, EC 1.4.1.27). Catalysed by dihydrolipoyl dehydrogenase: lpdA; glycine cleavage system T protein (aminomethyltransferase): gcvT; glycine cleavage system H protein: gcvH (KRR39_08945).

## Further reactions
* Links Enzyme N6-(dihydrolipoyl)lysine + 2-Methylpropanoyl-CoA and [Dihydrolipoyllysine-residue (2-methylpropanoyl)transferase] S-(2-methylpropanoyl)dihydrolipoyllysine. 2-Methylpropanoyl-CoA + Enzyme N6-(dihydrolipoyl)lysine <=> CoA + [Dihydrolipoyllysine-residue (2-methylpropanoyl)transferase] S-(2-methylpropanoyl)dihydrolipoyllysine (R02662, EC 2.3.1.168). Catalysed by 2-oxoisovalerate dehydrogenase E2 component (dihydrolipoyl transacylase): KRR39_21290.
* Links Enzyme N6-(dihydrolipoyl)lysine + (S)-2-Methylbutanoyl-CoA and [Dihydrolipoyllysine-residue (2-methylpropanoyl)transferase] S-(2-methylbutanoyl)dihydrolipoyllysine. (S)-2-Methylbutanoyl-CoA + Enzyme N6-(dihydrolipoyl)lysine <=> CoA + [Dihydrolipoyllysine-residue (2-methylpropanoyl)transferase] S-(2-methylbutanoyl)dihydrolipoyllysine (R03174, EC 2.3.1.168). Catalysed by 2-oxoisovalerate dehydrogenase E2 component (dihydrolipoyl transacylase): KRR39_21290.
* Links Enzyme N6-(dihydrolipoyl)lysine + 3-Methylbutanoyl-CoA and [Dihydrolipoyllysine-residue (2-methylpropanoyl)transferase] S-(3-methylbutanoyl)dihydrolipoyllysine. 3-Methylbutanoyl-CoA + Enzyme N6-(dihydrolipoyl)lysine <=> CoA + [Dihydrolipoyllysine-residue (2-methylpropanoyl)transferase] S-(3-methylbutanoyl)dihydrolipoyllysine (R04097, EC 2.3.1.168). Catalysed by 2-oxoisovalerate dehydrogenase E2 component (dihydrolipoyl transacylase): KRR39_21290.
* 2-Oxoglutarate + Thiamin diphosphate => 3-Carboxy-1-hydroxypropyl-ThPP. 2-Oxoglutarate + Thiamin diphosphate <=> 3-Carboxy-1-hydroxypropyl-ThPP + CO2 (R00621, EC 1.2.4.2). Catalysed by multifunctional 2-oxoglutarate metabolism enzyme: KRR39_03480.
* 3-Carboxy-1-hydroxypropyl-ThPP + Enzyme N6-(lipoyl)lysine <=> [Dihydrolipoyllysine-residue succinyltransferase] S-succinyldihydrolipoyllysine + Thiamin diphosphate (R03316, EC 1.2.4.2). Catalysed by multifunctional 2-oxoglutarate metabolism enzyme: KRR39_03480.
* Links Thiamin diphosphate + 3-Methyl-2-oxobutanoic acid and 2-Methyl-1-hydroxypropyl-ThPP. 3-Methyl-2-oxobutanoic acid + Thiamin diphosphate <=> 2-Methyl-1-hydroxypropyl-ThPP + CO2 (R07599, EC 1.2.4.4). Catalysed by 2-oxoisovalerate dehydrogenase E1 component subunit alpha: pdhA (KRR39_21280); 2-oxoisovalerate dehydrogenase E1 component subunit beta: KRR39_21285; 2-oxoisovalerate dehydrogenase E1 component: KRR39_18530.
* Links 2-Methyl-1-hydroxypropyl-ThPP + Enzyme N6-(lipoyl)lysine and Thiamin diphosphate + [Dihydrolipoyllysine-residue (2-methylpropanoyl)transferase] S-(2-methylpropanoyl)dihydrolipoyllysine. 2-Methyl-1-hydroxypropyl-ThPP + Enzyme N6-(lipoyl)lysine <=> [Dihydrolipoyllysine-residue (2-methylpropanoyl)transferase] S-(2-methylpropanoyl)dihydrolipoyllysine + Thiamin diphosphate (R07600, EC 1.2.4.4). Catalysed by 2-oxoisovalerate dehydrogenase E1 component subunit alpha: pdhA; 2-oxoisovalerate dehydrogenase E1 component subunit beta: KRR39_21285; 2-oxoisovalerate dehydrogenase E1 component: KRR39_18530.
* Links Thiamin diphosphate + 4-Methyl-2-oxopentanoate and 3-Methyl-1-hydroxybutyl-ThPP. 4-Methyl-2-oxopentanoate + Thiamin diphosphate <=> 3-Methyl-1-hydroxybutyl-ThPP + CO2 (R07601, EC 1.2.4.4). Catalysed by 2-oxoisovalerate dehydrogenase E1 component subunit alpha: pdhA; 2-oxoisovalerate dehydrogenase E1 component subunit beta: KRR39_21285; 2-oxoisovalerate dehydrogenase E1 component: KRR39_18530.
* Links 3-Methyl-1-hydroxybutyl-ThPP + Enzyme N6-(lipoyl)lysine and Thiamin diphosphate + [Dihydrolipoyllysine-residue (2-methylpropanoyl)transferase] S-(3-methylbutanoyl)dihydrolipoyllysine. 3-Methyl-1-hydroxybutyl-ThPP + Enzyme N6-(lipoyl)lysine <=> [Dihydrolipoyllysine-residue (2-methylpropanoyl)transferase] S-(3-methylbutanoyl)dihydrolipoyllysine + Thiamin diphosphate (R07602, EC 1.2.4.4). Catalysed by 2-oxoisovalerate dehydrogenase E1 component subunit alpha: pdhA; 2-oxoisovalerate dehydrogenase E1 component subunit beta: KRR39_21285; 2-oxoisovalerate dehydrogenase E1 component: KRR39_18530.
* Links Thiamin diphosphate + (S)-3-Methyl-2-oxopentanoic acid and 2-Methyl-1-hydroxybutyl-ThPP. (S)-3-Methyl-2-oxopentanoic acid + Thiamin diphosphate <=> 2-Methyl-1-hydroxybutyl-ThPP + CO2 (R07603, EC 1.2.4.4). Catalysed by 2-oxoisovalerate dehydrogenase E1 component subunit alpha: pdhA; 2-oxoisovalerate dehydrogenase E1 component subunit beta: KRR39_21285; 2-oxoisovalerate dehydrogenase E1 component: KRR39_18530.
* Links 2-Methyl-1-hydroxybutyl-ThPP + Enzyme N6-(lipoyl)lysine and Thiamin diphosphate + [Dihydrolipoyllysine-residue (2-methylpropanoyl)transferase] S-(2-methylbutanoyl)dihydrolipoyllysine. 2-Methyl-1-hydroxybutyl-ThPP + Enzyme N6-(lipoyl)lysine <=> [Dihydrolipoyllysine-residue (2-methylpropanoyl)transferase] S-(2-methylbutanoyl)dihydrolipoyllysine + Thiamin diphosphate (R07604, EC 1.2.4.4). Catalysed by 2-oxoisovalerate dehydrogenase E1 component subunit alpha: pdhA; 2-oxoisovalerate dehydrogenase E1 component subunit beta: KRR39_21285; 2-oxoisovalerate dehydrogenase E1 component: KRR39_18530.
* [Dihydrolipoyllysine-residue succinyltransferase] S-succinyldihydrolipoyllysine => Succinyl-CoA + Enzyme N6-(dihydrolipoyl)lysine. Succinyl-CoA + Enzyme N6-(dihydrolipoyl)lysine <=> CoA + [Dihydrolipoyllysine-residue succinyltransferase] S-succinyldihydrolipoyllysine (R02570, EC 2.3.1.61). Catalysed by multifunctional 2-oxoglutarate metabolism enzyme: KRR39_03480.

## Modules complete in this genome
* Pyruvate oxidation, pyruvate => acetyl-CoA (M00307)
* Lipoic acid biosynthesis, plants and bacteria, octanoyl-ACP => dihydrolipoyl-E2/H (M00881)
